Protein modification > phosphorylation > protein kinase (TTK)
Saccharum spontaneum, MapMan bin assignment (PLAZA 5.0)

Identifier: 18.4.16
Parent bin: Protein modification > phosphorylation

Genes assigned to this bin (4):
- Sspon.01G0026750-1A
- Sspon.01G0026750-1P
- Sspon.01G0026750-2B
- Sspon.01G0026750-3C
